Glycine, serine and threonine metabolism in Vescimonas fastidiosa
Subsystem of 2714353.3 (emmamglass/ProbioticsAndWomensHealth), a genome-scale metabolic model of Vescimonas fastidiosa. It holds 20 reactions and 23 genes.
The model file names no subsystems; reactions are grouped by the subsystem or pathway that their identifiers have in BiGG, VMH, KEGG or MetaCyc, so a group may be only a fragment of its pathway.
Gene identifiers with a prefix, such as dva:DAD186_08130, appear to be sequence matches in KEGG and can belong to other species.

1. Creatine amidinohydrolase, EC 3.5.3.3
   Creatine + H2O -> Urea + Sarcosine  (cytosol)
   Genes: dva:DAD186_08130 or labr:CHH27_21055

2. SARCOX-RXN, EC 1.5.3.1
   H2O + O2 + Sarcosine -> Formaldehyde + H2O2 + Glycine  (cytosol)
   Genes: ctc:CTC_02435

3. Glycine-Cleavage Complex (Lipoylprotein), Mitochondrial, EC 1.4.4.2
   Glycine + H+ + Lipoylprotein <-> S-Aminomethyldihydrolipoylprotein + CO2  (cytosol)
   Genes: ova:OBV_38940 or ova:OBV_38930

4. S-Aminomethyldihydrolipoylprotein:(6S)-Tetrahydrofolate Aminomethyltransferase (Ammonia-Forming), EC 2.1.2.10
   Tetrahydrofolate + S-Aminomethyldihydrolipoylprotein <-> NH3 + 5-10-Methylenetetrahydrofolate + Dihydrolipolprotein  (cytosol)
   Genes: ova:OBV_38960

5. 5,10-Methylenetetrahydrofolate:glycine hydroxymethyltransferase, EC 2.1.2.1
   L-Serine + Tetrahydrofolate <-> H2O + Glycine + 5-10-Methylenetetrahydrofolate  (cytosol)
   Genes: fpla:A4U99_10235

6. Rxn0-5234.M.Chlamyexp.L-Allo-Threonine, EC 4.1.2.48, 4.1.2.49, 4.1.2.5
   L-Allothreonine <-> Glycine + Acetaldehyde  (cytosol)
   Genes: cpy:Cphy_2181

7. Threonine Aldolase, EC 4.1.2.5
   L-Threonine <-> Glycine + Acetaldehyde  (cytosol)
   Genes: cpy:Cphy_2181

8. dihydrolipoylprotein:NAD+ oxidoreductase, EC 1.8.1.4
   Dihydrolipolprotein + NAD <-> Lipoylprotein + NADH + H+  (cytosol)
   Genes: obj:EIO64_11530 or ova:OBV_38920

9. Homoserine Dehydrogenase, EC 1.1.1.3
   L-Homoserine + NAD <-> NADH + H+ + L-Aspartate4-semialdehyde  (cytosol)
   Genes: mdv:C5Q96_00635

10. Aspartate-Semialdehyde Dehydrogenase, EC 1.2.1.11
   4-Phospho-L-aspartate + NADPH + H+ <-> L-Aspartate4-semialdehyde + NADP + Phosphate  (cytosol)
   Genes: kci:CKCE_0405 or mdv:C5Q96_00625

11. Homoserine Dehydrogenase, EC 1.1.1.3
   NADP + L-Homoserine <-> NADPH + H+ + L-Aspartate4-semialdehyde  (cytosol)
   Genes: mdv:C5Q96_00635

12. Phosphoglycerate Dehydrogenase, EC 1.1.1.95
   NAD + 3-Phosphoglycerate <-> 3-Phosphonooxypyruvate + NADH + H+  (cytosol)
   Genes: ova:OBV_26760

13. 3Php Transaminase, EC 2.6.1.52
   2-Oxoglutarate + phosphoserine <-> L-Glutamate + 3-Phosphonooxypyruvate  (cytosol)
   Genes: obj:EIO64_03240

14. ATP:L-homoserine O-phosphotransferase, EC 2.7.1.39
   ATP + L-Homoserine -> ADP + H+ + O-Phospho-L-homoserine  (cytosol)
   Genes: fva:FV113G1_16210

15. O-Phospho-L-homoserine phospho-lyase (adding water), EC 4.2.3.1, 4.2.99.2
   O-Phospho-L-homoserine + H2O -> L-Threonine + Phosphate  (cytosol)
   Genes: mdv:C5Q96_00640 or obj:EIO64_16375

16. L-O-Phosphoserine phosphohydrolase, EC 3.1.3.3
   phosphoserine + H2O -> L-Serine + Phosphate  (cytosol)
   Genes: fpl:Ferp_0598

17. L-Serine Ammonia-Lyase, EC 4.2.1.13, 4.3.1.17, 4.3.1.19
   L-Serine -> NH3 + Pyruvate  (cytosol)
   Genes: emt:CPZ25_013610 or paen:P40081_17495

18. D-Glycerate Dehydrogenase, EC 1.1.1.79, 1.1.1.81
   NADP + Glycerate <-> Hydroxypyruvate + NADPH + H+  (cytosol)
   Genes: rgi:RGI145_06990

19. D-Glycerate Dehydrogenase, EC 1.1.1.26, 1.1.1.29, 1.1.1.81
   NAD + Glycerate <-> NADH + H+ + Hydroxypyruvate  (cytosol)
   Genes: rgi:RGI145_06990

20. Aspartate Kinase, EC 2.7.2.4
   ATP + L-Aspartate <-> ADP + 4-Phospho-L-aspartate  (cytosol)
   Genes: fva:FV113G1_16240